UDP-alpha-D-glucuronate biosynthesis in Micromonospora nigra

Class: Nucleotide-sugar biosynthesis. Proteins placed by automatic annotation (unreviewed entries).

Sub-pathway: UDP-alpha-D-glucuronate from UDP-alpha-D-glucose
Step 1 of 1: UDP-glucose 6-dehydrogenase (EC 1.1.1.22). Genes: GA0070616_3601 (A0A1C6SEX7)
  UDP-alpha-D-glucose + 2 NAD(+) + H2O = UDP-alpha-D-glucuronate + 2 NADH + 3 H(+) [RHEA:23596]
